L-threonine biosynthesis in Veillonella rodentium

Class: Amino-acid biosynthesis. Proteins placed by automatic annotation (unreviewed entries).

Sub-pathway: L-threonine from L-aspartate
Step 1 of 5: aspartate kinase (EC 2.7.2.4). Genes: lysC (SAMEA44547418_01195, A0A239ZBR4)
  L-aspartate + ATP = 4-phospho-L-aspartate + ADP [RHEA:23776]
Step 2 of 5: aspartate-semialdehyde dehydrogenase (EC 1.2.1.11). Genes: asd (SAMEA44547418_00947, A0A239Z1V6)
  L-aspartate 4-semialdehyde + phosphate + NADP(+) = 4-phospho-L-aspartate + NADPH + H(+) [RHEA:24284]
Step 3 of 5: homoserine dehydrogenase (EC 1.1.1.3). Genes: hom (SAMEA44547418_00916, A0A239Z031)
  L-homoserine + NADP(+) = L-aspartate 4-semialdehyde + NADPH + H(+) [RHEA:15761]
Step 4 of 5: homoserine kinase (EC 2.7.1.39). Genes: thrB (SAMEA44547418_00917, A0A239Z0Z8)
  L-homoserine + ATP = O-phospho-L-homoserine + ADP + H(+) [RHEA:13985]
